Organism: Zea mays. PlantSEED functional roles with their genes and reactions; genes were assigned by protein similarity to curated Arabidopsis enzymes.

ATP synthase beta chain (EC 3.6.3.14)
  genes: AC207880.3_FGP002, LOC100285442 (GRMZM2G021331_P01), LOC542267 (GRMZM2G113408_P01), LOC103651342 (GRMZM2G041275_P01)
  ADP [inside] + Phosphate [inside] + 4 H+ [outside] <=> H2O [inside] + ATP [inside] + 3 H+ [inside]
ATP synthase delta' chain (EC 3.6.3.14)
  genes: LOC100281167 (GRMZM2G171628_P01), LOC100191627 (GRMZM2G138220_P01)
  ADP [inside] + Phosphate [inside] + 4 H+ [outside] <=> H2O [inside] + ATP [inside] + 3 H+ [inside]
ATP synthase epsilon chain (EC 3.6.3.14)
  genes: GRMZM2G080423_P01, GRMZM2G398062_P01, LOC542589 (GRMZM2G157758_P01), GRMZM2G369526_P01, LOC100283198 (GRMZM2G143234_P02)
  ADP [inside] + Phosphate [inside] + 4 H+ [outside] <=> H2O [inside] + ATP [inside] + 3 H+ [inside]
ATP synthase gamma chain (EC 3.6.3.14)
  genes: LOC100274172 (GRMZM2G321725_P02), LOC103632677 (GRMZM2G069458_P01)
  ADP [inside] + Phosphate [inside] + 4 H+ [outside] <=> H2O [inside] + ATP [inside] + 3 H+ [inside]

PlantSEED subsystem: F0F1-type ATP synthase (mitochondrial).
Class: Energy; Nucleic acids